Pathway: Pentose phosphate pathway - Chryseobacterium sp. StRB126
KEGG pathway chz00030
Organism: Chryseobacterium sp. StRB126 (Prokaryotes > Bacteria > Bacteroidota > Chryseobacterium)
Projected from a reference pathway through KEGG orthologs, so not all of it need apply to this organism.
Class: Metabolism > Carbohydrate metabolism

The pentose phosphate pathway is a process of glucose turnover that produces NADPH as reducing equivalents and pentoses as essential parts of nucleotides. There are two different phases in the pathway. One is irreversible oxidative phase in which glucose-6P is converted to ribulose-5P by oxidative decarboxylation, and NADPH is generated. The other is reversible non-oxidative phase in which phosphorylated sugars are interconverted to generate xylulose-5P, ribulose-5P, and ribose-5P. Phosphoribosyl pyrophosphate (PRPP) formed from ribose-5P is an activated compound used in the biosynthesis of histidine and purine/pyrimidine nucleotides. This pathway map also shows the Entner-Doudoroff pathway where 6-P-gluconate is dehydrated and then cleaved into pyruvate and glyceraldehyde-3P.

## Pentose phosphate pathway (Pentose phosphate cycle) (module M00004, complete in this genome)
Step 1: beta-D-Glucose 6-phosphate => D-Glucono-1,5-lactone 6-phosphate. beta-D-Glucose 6-phosphate + NADP+ <=> D-Glucono-1,5-lactone 6-phosphate + NADPH + H+ (R02736, EC 1.1.1.363, 1.1.1.49). Catalysed by glucose-6-phosphate 1-dehydrogenase: CHSO_3428. Alternatively: beta-D-Glucose 6-phosphate + NAD+ <=> D-Glucono-1,5-lactone 6-phosphate + NADH + H+ (R10907, EC 1.1.1.363). Catalysed by glucose-6-phosphate 1-dehydrogenase: CHSO_3428.
Step 2: D-Glucono-1,5-lactone 6-phosphate => 6-Phospho-D-gluconate. D-Glucono-1,5-lactone 6-phosphate + H2O <=> 6-Phospho-D-gluconate (R02035, EC 3.1.1.31). Catalysed by 6-phosphogluconolactonase: CHSO_3427; 6-phosphogluconolactonase: CHSO_3042.
Step 3: 6-Phospho-D-gluconate => D-Ribulose 5-phosphate. 6-Phospho-D-gluconate + NADP+ <=> D-Ribulose 5-phosphate + CO2 + NADPH + H+ (R01528, EC 1.1.1.44). Catalysed by 6-phosphogluconate dehydrogenase: CHSO_3429. Alternatively: 6-Phospho-D-gluconate + NAD+ <=> D-Ribulose 5-phosphate + CO2 + NADH + H+ (R10221, EC 1.1.1.343). Catalysed by 6-phosphogluconate dehydrogenase: CHSO_3429.
Step 4: D-Ribulose 5-phosphate <=> D-Xylulose 5-phosphate (R01529, EC 5.1.3.1). Catalysed by ribulose-phosphate 3-epimerase: CHSO_2237.
Step 5: From the product of step 3: D-Ribulose 5-phosphate <=> D-Ribose 5-phosphate. D-Ribose 5-phosphate <=> D-Ribulose 5-phosphate (R01056, EC 5.3.1.6). Catalysed by ribose 5-phosphate isomerase B: CHSO_0550.
Step 6: D-Ribose 5-phosphate + D-Xylulose 5-phosphate <=> Sedoheptulose 7-phosphate + D-Glyceraldehyde 3-phosphate. Sedoheptulose 7-phosphate + D-Glyceraldehyde 3-phosphate <=> D-Ribose 5-phosphate + D-Xylulose 5-phosphate (R01641, EC 2.2.1.1). Catalysed by transketolase: CHSO_1153, CHSO_1154.
Step 7: Sedoheptulose 7-phosphate + D-Glyceraldehyde 3-phosphate <=> D-Erythrose 4-phosphate + D-Fructose 6-phosphate (R08575, EC 2.2.1.2). Catalysed by transaldolase: talA2 (CHSO_2985), CHSO_3279.
Step 8: D-Erythrose 4-phosphate + D-Xylulose 5-phosphate <=> D-Fructose 6-phosphate + D-Glyceraldehyde 3-phosphate. D-Fructose 6-phosphate + D-Glyceraldehyde 3-phosphate <=> D-Erythrose 4-phosphate + D-Xylulose 5-phosphate (R01067, EC 2.2.1.1). Catalysed by transketolase: CHSO_1153, CHSO_1154.
Step 9: D-Fructose 6-phosphate <=> alpha-D-Glucose 6-phosphate. alpha-D-Glucose 6-phosphate <=> D-Fructose 6-phosphate (R13199, EC 5.3.1.9). Catalysed by glucose-6-phosphate isomerase: CHSO_4753.
Step 10: alpha-D-Glucose 6-phosphate <=> beta-D-Glucose 6-phosphate (R02739, EC 5.3.1.9). Catalysed by glucose-6-phosphate isomerase: CHSO_4753.

## Formaldehyde assimilation, ribulose monophosphate pathway (module M00345, partly present)
Step 1: D-Ribulose 5-phosphate + Formaldehyde <=> D-arabino-Hex-3-ulose 6-phosphate. Reaction R05338. No gene is listed for this step.
Step 2: D-arabino-Hex-3-ulose 6-phosphate <=> D-Fructose 6-phosphate. Reaction R05339. No gene is listed for this step.
Step 3: D-Fructose 6-phosphate => D-Fructose 1,6-bisphosphate. ATP + D-Fructose 6-phosphate <=> ADP + D-Fructose 1,6-bisphosphate (R00756, EC 2.7.1.11). Catalysed by 6-phosphofructokinase 1: CHSO_4266; 6-phosphofructokinase 2: pfkB (CHSO_3382).
Step 4: D-Fructose 1,6-bisphosphate <=> D-Glyceraldehyde 3-phosphate. D-Fructose 1,6-bisphosphate <=> Glycerone phosphate + D-Glyceraldehyde 3-phosphate (R01068, EC 4.1.2.13). Catalysed by fructose-bisphosphate aldolase, class II: CHSO_0484; fructose-bisphosphate aldolase, class I: CHSO_3393.

## Further reactions
2-Dehydro-3-deoxy-6-phospho-D-gluconate <=> D-Glyceraldehyde 3-phosphate + Pyruvate (R05605, EC 4.1.2.14). Catalysed by 2-dehydro-3-deoxyphosphogluconate aldolase / (4S)-4-hydroxy-2-oxoglutarate aldolase: CHSO_3307.
D-Ribose 5-phosphate <=> 5-Phospho-alpha-D-ribose 1-diphosphate. ATP + D-Ribose 5-phosphate <=> AMP + 5-Phospho-alpha-D-ribose 1-diphosphate (R01049, EC 2.7.6.1). Catalysed by ribose-phosphate pyrophosphokinase: CHSO_0362.
2-Dehydro-3-deoxy-D-gluconate => 2-Dehydro-3-deoxy-6-phospho-D-gluconate. ATP + 2-Dehydro-3-deoxy-D-gluconate <=> ADP + 2-Dehydro-3-deoxy-6-phospho-D-gluconate (R01541, EC 2.7.1.45). Catalysed by 2-dehydro-3-deoxygluconokinase: CHSO_3308.
D-Glyceraldehyde 3-phosphate => 3-Phospho-D-glycerate. D-Glyceraldehyde 3-phosphate + NADP+ + H2O <=> 3-Phospho-D-glycerate + NADPH + H+ (R01058, EC 1.2.1.9). Catalysed by glyceraldehyde-3-phosphate dehydrogenase (NADP+): gapN (CHSO_3129).
D-Fructose 1,6-bisphosphate => D-Fructose 6-phosphate. D-Fructose 1,6-bisphosphate + H2O <=> D-Fructose 6-phosphate + Orthophosphate (R00762, EC 3.1.3.11). Catalysed by fructose-1,6-bisphosphatase I: CHSO_3791.
alpha-D-Glucose 6-phosphate <=> beta-D-Fructose 6-phosphate (R02740, EC 5.3.1.9). Catalysed by glucose-6-phosphate isomerase: CHSO_4753.
D-Glucono-1,5-lactone => D-Gluconic acid. D-Glucono-1,5-lactone + H2O <=> D-Gluconic acid (R01519, EC 3.1.1.17). Catalysed by gluconolactonase: gnl (CHSO_1625).
D-Ribose <=> D-Ribose 5-phosphate. ATP + D-Ribose <=> ADP + D-Ribose 5-phosphate (R01051, EC 2.7.1.15). Catalysed by ribokinase: CHSO_4025.
alpha-D-Ribose 1-phosphate <=> D-Ribose 5-phosphate (R01057, EC 5.4.2.2). Catalysed by phosphoglucomutase: CHSO_2743.
beta-D-Glucose <=> D-Glucono-1,5-lactone. beta-D-Glucose + NAD+ <=> D-Glucono-1,5-lactone + NADH + H+ (R01520, EC 1.1.1.47). Catalysed by glucose 1-dehydrogenase: gdhI (CHSO_0978).
beta-D-Glucose <=> D-Glucono-1,5-lactone. beta-D-Glucose + NADP+ <=> D-Glucono-1,5-lactone + NADPH + H+ (R01521, EC 1.1.1.47). Catalysed by glucose 1-dehydrogenase: gdhI.
2-Deoxy-D-ribose 5-phosphate <=> D-Glyceraldehyde 3-phosphate. 2-Deoxy-D-ribose 5-phosphate <=> D-Glyceraldehyde 3-phosphate + Acetaldehyde (R01066, EC 4.1.2.4). Catalysed by deoxyribose-phosphate aldolase: CHSO_4239.
Deoxyribose <=> 2-Deoxy-D-ribose 5-phosphate. 2-Deoxy-D-ribose 5-phosphate + ADP <=> Deoxyribose + ATP (R02750, EC 2.7.1.15). Catalysed by ribokinase: CHSO_4025.

## Compounds on the reference map, across all species
Pyruvate; D-Glucose; D-Fructose 6-phosphate; D-Ribose 5-phosphate; D-Glyceraldehyde 3-phosphate; 5-Phospho-alpha-D-ribose 1-diphosphate; D-Ribose; 3-Phospho-D-glycerate; D-Glucono-1,5-lactone; D-Ribulose 5-phosphate; 2-Dehydro-3-deoxy-D-gluconate; beta-D-Glucose; D-Xylulose 5-phosphate; D-Gluconic acid; D-Glycerate; D-Erythrose 4-phosphate; 6-Phospho-D-gluconate; D-Fructose 1,6-bisphosphate; D-Glyceraldehyde; alpha-D-Ribose 1-phosphate; 2-Phospho-D-glycerate; alpha-D-Glucose 6-phosphate; 2-Deoxy-D-ribose 1-phosphate; 2-Deoxy-D-ribose 5-phosphate; D-Ribose 1,5-bisphosphate; beta-D-Glucose 6-phosphate; D-Ribulose 1,5-bisphosphate; 6-Phospho-2-dehydro-D-gluconate; D-Glucono-1,5-lactone 6-phosphate; Deoxyribose; Sedoheptulose; 2-Amino-2-deoxy-D-gluconate; 2-Dehydro-3-deoxy-6-phospho-D-gluconate; Sedoheptulose 7-phosphate; D-arabino-Hex-3-ulose 6-phosphate; 2-Keto-D-gluconic acid; D-Glucosaminate-6-phosphate

## Modules complete in this genome
Pentose phosphate pathway (Pentose phosphate cycle) (M00004)
PRPP biosynthesis, ribose-5P => PRPP (M00005)
Pentose phosphate pathway, oxidative phase, glucose-6P => ribulose-5P (M00006)
Pentose phosphate pathway, non-oxidative phase, fructose-6P => ribose-5P (M00007)

## Related pathways
Glycolysis / Gluconeogenesis; Pentose and glucuronate interconversions; Galactose metabolism; Purine metabolism; Pyrimidine metabolism; Histidine metabolism; Glyoxylate and dicarboxylate metabolism; Vitamin B6 metabolism
